One subsystem of AGORA2 Bacteroides oleiciplenus YIT 12058, a genome-scale metabolic model of Bacteroides oleiciplenus YIT 12058, version 2.01: 9 reactions and 9 genes.

reaction | equation | compartment | EC | gene rule | PMID
N-acetylglutamate synthase | Acetyl-CoA + L-glutamate -> N-acetyl-L-glutamate(2-) + Coenzyme A + proton | cytosol | 2.3.1.1 | 742727.4.1904_3.peg | -
Acetylornithine deacetylase, reversible | N(2)-acetyl-L-ornithine + Water <-> Acetate + Ornithine | cytosol | 3.5.1.14, 3.5.1.16 | 742727.4.1908_8.peg | -
L Citrulline N5 carbamoyldihydrolase | L-citrulline + Water + 2 proton <-> Carbon dioxide + Ammonium + Ornithine | cytosol | - | g.27474.CDS.1359 | -
ornithine carbamoyltransferase | Carbamoyl phosphate + Ornithine <-> L-citrulline + proton + hydrogenphosphate | cytosol | 2.1.3.3 | 742727.4.1966_22.peg | -
Ornithine Decarboxylase | proton + Ornithine -> Carbon dioxide + Putrescine | cytosol | 4.1.1.17 | g.27474.CDS.4534 | -
N-acetyl-g-glutamyl-phosphate reductase | 2-acetamido-5-oxopentanoate + Nicotinamide adenine dinucleotide phosphate + hydrogenphosphate <-> N-acetyl-L-gamma-glutamyl phosphate(3-) + proton + Nicotinamide adenine dinucleotide phosphate - reduced | cytosol | 1.2.1.38 | 742727.4.2177_5.peg | -
Arginase | L-arginine + Water -> Ornithine + Urea | cytosol | 3.5.3.1 | g.27474.CDS.1113 or g.27474.CDS.1801 | -
L-Glutamate 5-Semialdehyde Dehydratase (Spontaneous) | L-Glutamate 5-semialdehyde -> 1-Pyrroline-5-carboxylate + Water + proton | cytosol | - | - | -
2-Oxoglutaramate Amidohydrolase | 2-oxoglutaramate + Water -> 2-Oxoglutarate + Ammonium | cytosol | 3.5.1.111, 3.5.1.3 | g.27474.CDS.4085 | -

Subsystem: Urea cycle